Pathway: Motor proteins - Galleria mellonella (greater wax moth)
KEGG pathway gmw04814
Organism: Galleria mellonella (greater wax moth) (Eukaryotes > Animals > Insects > Lepidoptera)
The steps and any description are KEGG's general ones. This genome's genes are matched to them by orthology.
Only part of this genome's gene assignments is listed here.
Class: Cellular Processes > Cell motility

## Genes
* DCTN1-p150 (113510108): dynactin 1 [K04648]
* 113513078: actin, cytoplasmic A3a [K05692]
* A2 (113514847): actin, muscle-type A2 [K05692]
* A1 (113519289): actin, clone 403 [K05692]
* 128202617: actin, clone 403 [K05692]
* 113516585: tubulin alpha-1 chain-like [K07374]
* Tua2 (113520465): tubulin alpha-1A chain [K07374]
* Tua1 (113521067): tubulin alpha chain [K07374]
* 113521988: tubulin alpha chain-like [K07374]
* 113509280: tubulin beta chain-like [K07375]
* 113511197: tubulin beta-1 chain [K07375]
* Tub1 (113511304): tubulin beta-1 chain-like [K07375]
* 113515722: tubulin beta chain-like [K07375]
* 113516478: tubulin beta chain-like isoform X1 [K07375]
* 113519435: tubulin beta chain [K07375]
* 113522517: tubulin beta-4B chain-like [K07375]
* Tub4 (113522728): tubulin beta-4B chain [K07375]
* 113522729: tubulin beta chain-like [K07375]
* zip (113510363): myosin heavy chain, non-muscle isoform X1 [K10352]
* 113514023: unconventional myosin-Ia-like isoform X1 [K10356]
* Myo31DF (113519922): unconventional myosin ID [K10356]
* Myo61F (113520707): unconventional myosin IC isoform X1 [K10356]
* didum (113515270): myosin V [K10357]
* jar (113515586): myosin heavy chain 95F [K10358]
* 113510627: myosin IX [K10360]
* Myo10A (113513827): unconventional myosin-XV [K10361]
* Mhcl (113516494): myosin XVIII [K10362]
* cpa (113515768): F-actin-capping protein subunit alpha [K10364]
* cpb (113515728): F-actin-capping protein subunit beta [K10365]
* Tm2 (113510605): tropomyosin-1 isoform X1 [K10373]
* Tm1 (113510752): tropomyosin-2 isoform X14 [K10373]
* gammaTub37C (113518245): tubulin gamma [K10389]
* unc-104 (113516231): kinesin family member 1 [K10392]
* Klp10A (113516450): kinesin family member 2/24 [K10393]
* Klp64D (113510192): kinesin family member 3A [K10394]
* Klp3A (113519622): kinesin family member 4 [K10395]
* Khc (113517607): kinesin heavy chain [K10396; EC 5.6.1.3]
* 113520709: kinesin family member 12 [K10399]
* 113514739: kinesin family member 18A [K10401]
* 113510286: kinesin family member 26 [K10404]
* Ncd (113517345): kinesin family member C1 (minus-end-directed kinesin ATPase) [K10405; EC 5.6.1.4]
* Klc (113513032): kinesin light chain [K10407]
* 113521588: dynein axonemal intermediate chain 1 [K10409]
* 113519516: dynein axonemal light chain 4 [K10412]
* Dhc64C (113510799): dynein heavy chain, cytoplasmic isoform X1 [K10413]
* btv (113523498): dynein cytoplasmic 2 heavy chain [K10414]
* sw (113522862): dynein cytoplasmic 1 intermediate chain [K10415]
* Dlic (113516616): dynein cytoplasmic 1 light intermediate chain [K10416]
* 113522385: dynein light chain LC8-type [K10418]
* Dlc90F (113520338): dynein light chain Tctex-type 1 [K10420]
* DCTN2-p50 (113520550): dynactin 2 [K10424]
* DCTN4-p62 (113522873): dynactin 4 [K10426]
* DCTN5-p25 (113522362): dynactin 5 [K10427]
* DCTN6-p27 (113515499): dynactin 6 [K10428]
* 113514236: dynein intermediate chain 3, ciliary-like [K11143]
* 113523470: centromeric protein E [K11498]
* wupA (113509125): troponin I, cardiac muscle [K12044]
* TpnT (113511521): troponin T, fast skeletal muscle [K12046]
* Mlc-c (113512368): myosin-2 essential light chain isoform X1 [K12751]
* sqh (113514982): myosin regulatory light chain sqh [K12757]
* 113519005: myosin regulatory light chain, smooth muscle [K12757]
* hook (113518536): protein HOOK3 [K16536]
* Arp1 (113511339): alpha-centractin [K16575]
* Arp10 (113520350): actin-related protein 10 [K16576]
* 113515232: BICD family-like cargo adapter [K16756]
* pav (113519163): kinesin family member 23 [K17387]
* Mhc (113519944): myosin heavy chain 6/7 [K17751]
* 113513566: uncharacterized protein LOC113513566 [K17914]
* Klp98A (113517011): kinesin family member 16B [K17916]
* 113512093: kinesin family member 3B [K20196]
* 113518100: kinesin family member 21 [K24185]
* mmm (113512736): dynein axonemal intermediate chain 3 [K24722]
* 113517336: dynein axonemal intermediate chain 4 [K24723]
* Kap3 (113516764): kinesin-associated protein 3 [K25388]
* Kif19A (113512276): kinesin family member 19 [K26157]
